Arginine and proline metabolism in Clostridium cellobioparum DSM 1351
Subsystem of AGORA2 Clostridium cellobioparum DSM 1351, a genome-scale metabolic model of Clostridium cellobioparum DSM 1351, version 2.01. It holds 23 reactions and 35 genes.

1. 1-Pyrroline-4-hydroxy-2-carboxylate aminohydrolase (decyclizing) (1P4H2CBXLAH), EC 3.5.4.22
   1-Pyrroline-4-hydroxy-2-carboxylate + H2O + H+ <=> 2,5-Dioxopentanoate + Ammonium  (cytosol)
   Genes: g.240320.CDS.3063
   MetaNetX MNXR93752

2. N-acetylornithine carbamoyltransferase (ACOCT), EC 2.1.3.9
   N(2)-acetyl-L-ornithine + Carbamoyl phosphate => N-Acetyl-L-citrulline + phosphate  (cytosol)
   Genes: g.240320.CDS.4668
   MetaNetX MNXR8742

3. acetylornithine transaminase (ACOTA), EC 2.6.1.11
   N(2)-acetyl-L-ornithine + 2-Oxoglutarate <=> 2-acetamido-5-oxopentanoate + L-glutamate  (cytosol)
   Genes: g.240320.CDS.3084
   MetaNetX MNXR30610

4. glutamate 5-kinase (GLU5K), EC 2.7.2.11
   ATP + L-glutamate => ADP + L-Glutamate 5-phosphate  (cytosol)
   Genes: g.240320.CDS.2085
   MetaNetX MNXR32778

5. Glutamate-5-semialdehyde dehydrogenase, reversible (G5SDr), EC 1.2.1.41
   L-Glutamate 5-phosphate + H+ + NADPH <=> L-Glutamate 5-semialdehyde + NADP+ + phosphate  (cytosol)
   Genes: g.240320.CDS.2968
   MetaNetX MNXR2454

6. ornithine transacetylase (ORNTAC), EC 2.3.1.35
   N(2)-acetyl-L-ornithine + L-glutamate <=> N-acetyl-L-glutamate(2-) + Ornithine  (cytosol)
   Genes: g.240320.CDS.3463
   MetaNetX MNXR32051

7. acetylglutamate kinase (ACGK), EC 2.7.2.8
   N-acetyl-L-glutamate(2-) + ATP => N-acetyl-L-gamma-glutamyl phosphate(3-) + ADP  (cytosol)
   Genes: g.240320.CDS.3178 or g.240320.CDS.3178
   MetaNetX MNXR382

8. putative succinylornthine synthesis (hypothetical reaction) (HYPSUCORNS)
   Ornithine + Succinate => H2O + N2-Succinyl-L-ornithine  (cytosol)

9. ornithine cyclodeaminase (ORNCD), EC 4.3.1.12
   Ornithine => Ammonium + L-proline  (cytosol)
   Genes: g.240320.CDS.4882
   MetaNetX MNXR83536

10. L-ProlineNADP+ 5-oxidoreductase (P5CRyr), EC 1.5.1.2
   NADP+ + L-proline <=> 1-Pyrroline-5-carboxylate + 2 H+ + NADPH  (cytosol)
   Genes: g.240320.CDS.2551
   MetaNetX MNXR7299

11. L-ProlineNAD+ 5-Oxidoreductase (PRO1x), EC 1.5.1.2, 1.5.99.8
   NAD+ + L-proline => 1-Pyrroline-5-carboxylate + 2 H+ + NADH  (cytosol)
   Genes: g.240320.CDS.2551
   Rhea 14108; KEGG R01248; MetaNetX MNXR102303

12. allophanate hydrolase (ALPHNH), EC 3.5.1.54
   Allophanate + H2O + 3 H+ => 2 CO2 + 2 Ammonium  (cytosol)
   Genes: g.240320.CDS.2841
   MetaNetX MNXR81667

13. Arginine deiminase (ARGDA), EC 3.5.3.6
   L-arginine + H2O => L-citrulline + Ammonium  (cytosol)
   Genes: g.240320.CDS.3455 or g.240320.CDS.3455
   MetaNetX MNXR81722

14. arginine decarboxylase (ARGDC), EC 4.1.1.19
   L-arginine + H+ => agmatinium(2+) + CO2  (cytosol)
   Genes: g.240320.CDS.5233 or (g.240320.CDS.1922 or g.240320.CDS.4000)
   MetaNetX MNXR778

15. agmatinase (AGMT), EC 3.5.3.11
   agmatinium(2+) + H2O => Putrescine + Urea  (cytosol)
   Genes: g.240320.CDS.119
   MetaNetX MNXR558

16. urease (UREA), EC 3.5.1.5
   H2O + 2 H+ + Urea => CO2 + 2 Ammonium  (cytosol)
   Genes: (g.240320.CDS.3548 and g.240320.CDS.3935 and g.240320.CDS.3371) or (g.240320.CDS.3245 and g.240320.CDS.3098 and g.240320.CDS.2986 and g.240320.CDS.3012)
   MetaNetX MNXR84402

17. L-Erythro-4-Hydroxyglutamate:2-Oxoglutarate Aminotransferase (EHGLAT), EC 2.6.1.1
   2-Oxoglutarate + erythro-4-hydroxy-L-glutamate(1-) => 4-hydroxy-2-oxoglutarate(2-) + L-glutamate  (cytosol)
   Genes: g.240320.CDS.976 or g.240320.CDS.463 or g.240320.CDS.1039 or g.240320.CDS.1184 or g.240320.CDS.1178 or g.240320.CDS.4633 or g.240320.CDS.1867 or g.240320.CDS.312
   MetaNetX MNXR33771

18. 2-dehydro-3-deoxy-phosphogluconate aldolase (DDPGA), EC 4.1.2.14
   4-hydroxy-2-oxoglutarate(2-) <=> glyoxylate + Pyruvate  (cytosol)
   Genes: ((g.240320.CDS.4783 or g.240320.CDS.1257 or g.240320.CDS.3790) and (g.240320.CDS.4783 or g.240320.CDS.1257 or g.240320.CDS.3790)) or (g.240320.CDS.4783 or g.240320.CDS.1257 or g.240320.CDS.3790)
   MetaNetX MNXR1487

19. gamma-glutamyl-gamma aminobutyric acid dehydrogenase (GGGABADr), EC 1.2.1.-
   gamma-glutamyl-gamma-butyraldehyde + H2O + NADP+ <=> gamma-glutamyl-gamma aminobutyric acid + 2 H+ + NADPH  (cytosol)
   Genes: g.240320.CDS.3909
   MetaNetX MNXR2598

20. Gamma-glutamyl-gamma aminobutyric acid dehydrogenase, NAD (GGGABARr), EC 1.2.1.-
   gamma-glutamyl-gamma-butyraldehyde + H2O + NAD+ <=> gamma-glutamyl-gamma aminobutyric acid + 2 H+ + NADH  (cytosol)
   Genes: g.240320.CDS.3909
   MetaNetX MNXR85589

21. methylthioadenosine nucleosidase (MTAN), EC 3.2.2.16
   5-Methylthioadenosine + H2O => 5-Methylthio-D-ribose + Adenine  (cytosol)
   Genes: g.240320.CDS.903 and g.240320.CDS.903
   MetaNetX MNXR3638

22. Succinylarginine dihydrolase (SADH), EC 2.6.1.69
   2 H2O + 2 H+ + N2-Succinyl-L-arginine => CO2 + 2 Ammonium + N2-Succinyl-L-ornithine  (cytosol)
   Genes: g.240320.CDS.3455
   MetaNetX MNXR84149

23. N-succinyl-L-citrulline desuccinylase (spontaneous) (SUCCITRDSs)
   H2O + N-succinyl-L-citrulline => L-citrulline + H+ + Succinate  (cytosol)